Regulon: LOC107409729 targets
Species: Ziziphus jujuba
Database: PlantRegMap
Product: NAC domain-containing protein 40
Method: promoter motif matches that lie in conserved elements or pass the FunTFBS conservation filter

Targets with a functional binding site (FunTFBS) (18):
LOC107413476 LOC107412605 LOC107410883 LOC107403934 LOC107412464 LOC107427798 LOC107406708 LOC107406716 LOC107406320 LOC107430020 LOC107435954 LOC107413817 LOC107403577 LOC107413278 LOC107419798 LOC107427755 LOC107412593 LOC107427642

Targets with a motif in a conserved element (147):
LOC107411438 LOC107420245 LOC107414128 LOC107414894 LOC107429776 LOC107411030 LOC107432424 LOC107426023 LOC107423826 LOC107414893 LOC107424006 LOC107417854 LOC107412093 LOC107429221 LOC107420846 LOC107413881 LOC107432266 LOC107426493 LOC107412953 LOC107422800 LOC107424892 LOC107414979 LOC107406163 LOC107433242 LOC107427444
LOC107419954 LOC107411301 LOC107431587 LOC107429856 LOC107426411 LOC107435535 LOC107411199 LOC107435297 LOC107426183 LOC107420072 LOC107413122 LOC107433244 LOC107417731 LOC107424422 LOC107410453 LOC107412144 LOC107431247 LOC107426494 LOC107431362 LOC107427881 LOC107418143 LOC107423107 LOC107403272 LOC107432223 LOC107426283
LOC107431032 LOC107427100 LOC107414716 LOC107434567 LOC107424997 LOC107433659 LOC107417107 LOC107406160 LOC107428366 LOC107414805 LOC107425069 LOC107405918 LOC107427575 LOC107424587 LOC107417915 LOC107406125 LOC107428443 LOC107433035 LOC107426049 LOC107418883 LOC107415726 LOC107415188 LOC107427032 LOC107421392 LOC107427815
LOC107422112 LOC107424210 LOC107433449 LOC107424308 LOC107417896 LOC107428788 LOC107417150 LOC107420295 LOC107428248 LOC107426701 LOC107413144 LOC107417913 LOC107417581 LOC107433295 LOC107428442 LOC107406007 LOC107429281 LOC107403459 LOC107410689 LOC107428163 LOC107412092 LOC107426860 LOC107414488 LOC107417347 LOC107418314
LOC107428698 LOC107422080 LOC107406162 LOC107428636 LOC107418483 LOC107415429 LOC107435182 LOC107413024 LOC107427914 TRNAS-GGA LOC107413382 LOC107433238 LOC107421769 LOC107427639 LOC107431941 LOC107417213 LOC107417177 LOC107411230 LOC107413433 LOC107412597 LOC107423934 LOC107431626 LOC107420734 LOC107433345 LOC107423519
LOC107409892 LOC107413319 LOC107430990 LOC107430713 LOC107411970 LOC107435528 LOC107422640 LOC107419709 LOC107424953 LOC107430006 LOC107414031 LOC107418608 LOC107422948 LOC107424172 LOC107427583 LOC107424327 LOC107405769 LOC107434883 LOC107431997 LOC107404900 LOC107404749 LOC107425923
